Fatty acids biosynthesis in Nostoc PCC 7120 FACHB-418

Genome GCF_000009705.1 (Cyanobacteriota); 12 of 15 orthologous groups present.

- AccA, Acetyl-CoA carboxylase alpha subunit (COG0825; EC 6.4.1.2): PCC7120DELTA_RS27970 (WP_010999409.1, 326 aa)
- AccB, Biotin carboxyl carrier protein (COG0511): PCC7120DELTA_RS26860 (WP_010999183.1, 182 aa)
- AccC, Biotin carboxylase (COG0439; EC 6.3.4.14): PCC7120DELTA_RS13580 (WP_044522977.1, 533 aa)
- AccD, Acetyl-CoA carboxylase beta subunit (COG0777; EC 6.4.1.2): PCC7120DELTA_RS13660 (WP_010996520.1, 316 aa)
- FabD, Malonyl CoA-acyl carrier protein transacylase (COG0331; EC 2.3.1.39): PCC7120DELTA_RS03175 (WP_010994417.1, 292 aa)
- FabH, 3-oxoacyl-[acyl-carrier-protein] synthase III (COG0332; EC 2.3.1.41;EC 2.3.1.180): PCC7120DELTA_RS03170 (WP_010994416.1, 330 aa)
- FabG, 3-oxoacyl-[acyl-carrier-protein] reductase (COG1028; EC 1.1.1.100): PCC7120DELTA_RS03700 (WP_010994528.1, 248 aa), PCC7120DELTA_RS08925 (WP_010995592.1, 256 aa), PCC7120DELTA_RS10060 (WP_010995818.1, 1570 aa), PCC7120DELTA_RS11210 (WP_010996048.1, 227 aa), PCC7120DELTA_RS11260 (WP_010996058.1, 251 aa), PCC7120DELTA_RS11330 (WP_010996073.1, 415 aa), PCC7120DELTA_RS14970 (WP_010996791.1, 1565 aa), PCC7120DELTA_RS15175 (WP_044523045.1, 2455 aa), PCC7120DELTA_RS15180 (WP_010996836.1, 2518 aa), PCC7120DELTA_RS18025 (WP_044523121.1, 327 aa), PCC7120DELTA_RS20740 (WP_044521940.1, 231 aa), PCC7120DELTA_RS20890 (WP_010997977.1, 269 aa), PCC7120DELTA_RS21185 (WP_010998038.1, 274 aa), PCC7120DELTA_RS23935 (WP_010998589.1, 267 aa), PCC7120DELTA_RS27465 (WP_010999306.1, 285 aa)
- FabA, 3-hydroxymyristoyl/3-hydroxydecanoyl-[acyl carrier protein] dehydratase (COG0764; EC 4.2.1.59): PCC7120DELTA_RS10030 (WP_010995812.1, 1601 aa), PCC7120DELTA_RS13210 (WP_010996428.1, 171 aa)
- FabB, 3-oxoacyl-[acyl-carrier-protein] synthase (COG0304; EC 2.3.1.41): PCC7120DELTA_RS18455 (WP_010997494.1, 416 aa), PCC7120DELTA_RS23125 (WP_010998424.1, 388 aa)
- CaiD, Enoyl-CoA hydratase/carnithine racemase (COG1024; EC 4.2.1.17;EC 4.2.1.149): PCC7120DELTA_RS23930 (WP_010998588.1, 253 aa)
- CaiA, Acyl-CoA dehydrogenase (COG1960; EC 1.3.99.-): PCC7120DELTA_RS15170 (WP_010996834.1, 1206 aa), PCC7120DELTA_RS22000 (WP_010998198.1, 602 aa)
- AcpP, Acyl carrier protein (COG0236): PCC7120DELTA_RS10045 (WP_010995815.1, 1263 aa), PCC7120DELTA_RS10055 (WP_010995817.1, 1587 aa), PCC7120DELTA_RS10060 (WP_010995818.1, 1570 aa), PCC7120DELTA_RS10065 (WP_010995819.1, 85 aa), PCC7120DELTA_RS10275 (WP_010995864.1, 1449 aa), PCC7120DELTA_RS14970 (WP_010996791.1, 1565 aa), PCC7120DELTA_RS15000 (WP_010996798.1, 1164 aa), PCC7120DELTA_RS15010 (WP_010996800.1, 2617 aa), PCC7120DELTA_RS15020 (WP_010996802.1, 1488 aa), PCC7120DELTA_RS15030 (WP_010996804.1, 2588 aa), PCC7120DELTA_RS15170 (WP_010996834.1, 1206 aa), PCC7120DELTA_RS15175 (WP_044523045.1, 2455 aa), PCC7120DELTA_RS15180 (WP_010996836.1, 2518 aa), PCC7120DELTA_RS18450 (WP_010997493.1, 84 aa), PCC7120DELTA_RS22005 (WP_010998199.1, 126 aa), PCC7120DELTA_RS28320 (WP_010999481.1, 506 aa)
Not found in this genome: FabI (COG0623), PaaJ (COG0183), FadB (COG1250)
